Pathway: Aminoacyl-tRNA biosynthesis - Pyrobaculum ferrireducens
KEGG pathway pyr00970
Organism: Pyrobaculum ferrireducens (Prokaryotes > Archaea > Thermoproteota > Pyrobaculum)
Projected from a reference pathway through KEGG orthologs, so not all of it need apply to this organism.
Class: Genetic Information Processing > Translation

Reactions:
- L-Tyrosine => L-Tyrosyl-tRNA(Tyr). ATP + L-Tyrosine + tRNA(Tyr) <=> AMP + Diphosphate + L-Tyrosyl-tRNA(Tyr) (R02918, EC 6.1.1.1). Catalysed by tyrosyl-tRNA synthetase: P186_0187, P186_2146.
- L-Alanine => L-Alanyl-tRNA. ATP + L-Alanine + tRNA(Ala) <=> AMP + Diphosphate + L-Alanyl-tRNA (R03038, EC 6.1.1.7). Catalysed by alanyl-tRNA synthetase: P186_0695.
- L-Arginine => L-Arginyl-tRNA(Arg). ATP + L-Arginine + tRNA(Arg) <=> AMP + Diphosphate + L-Arginyl-tRNA(Arg) (R03646, EC 6.1.1.19). Catalysed by arginyl-tRNA synthetase: P186_1275.
- L-Aspartate => L-Aspartyl-tRNA(Asn). ATP + L-Aspartate + tRNA(Asn) <=> AMP + Diphosphate + L-Aspartyl-tRNA(Asn) (R03647, EC 6.1.1.23). Catalysed by nondiscriminating aspartyl-tRNA synthetase: P186_2206.
- L-Asparagine => L-Asparaginyl-tRNA(Asn). ATP + L-Asparagine + tRNA(Asn) <=> AMP + Diphosphate + L-Asparaginyl-tRNA(Asn) (R03648, EC 6.1.1.22). Catalysed by asparaginyl-tRNA synthetase: P186_0707, P186_1557, P186_1730.
- L-Asparaginyl-tRNA(Asn) => L-Aspartyl-tRNA(Asn). L-Asparaginyl-tRNA(Asn) + L-Glutamate + Orthophosphate + ADP <=> L-Aspartyl-tRNA(Asn) + L-Glutamine + ATP + H2O (R04212, EC 6.3.5.6). Catalysed by aspartyl-tRNA(Asn)/glutamyl-tRNA(Gln) amidotransferase subunit A: P186_2822.
- L-Cysteine => L-Cysteinyl-tRNA(Cys). ATP + L-Cysteine + tRNA(Cys) <=> AMP + Diphosphate + L-Cysteinyl-tRNA(Cys) (R03650, EC 6.1.1.16). Catalysed by cysteinyl-tRNA synthetase: P186_2292.
- Glutaminyl-tRNA => L-Glutamyl-tRNA(Gln). Glutaminyl-tRNA + L-Glutamate + Orthophosphate + ADP <=> L-Glutamyl-tRNA(Gln) + L-Glutamine + ATP + H2O (R03905, EC 6.3.5.7). Catalysed by aspartyl-tRNA(Asn)/glutamyl-tRNA(Gln) amidotransferase subunit A: P186_2822; glutamyl-tRNA(Gln) amidotransferase subunit E: P186_1530; glutamyl-tRNA(Gln) amidotransferase subunit D: P186_2433.
- Glycine => Glycyl-tRNA(Gly). ATP + Glycine + tRNA(Gly) <=> AMP + Diphosphate + Glycyl-tRNA(Gly) (R03654, EC 6.1.1.14). Catalysed by glycyl-tRNA synthetase: P186_0536.
- L-Histidine => L-Histidyl-tRNA(His). ATP + L-Histidine + tRNA(His) <=> AMP + Diphosphate + L-Histidyl-tRNA(His) (R03655, EC 6.1.1.21). Catalysed by histidyl-tRNA synthetase: P186_2851.
- L-Isoleucine => L-Isoleucyl-tRNA(Ile). ATP + L-Isoleucine + tRNA(Ile) <=> AMP + Diphosphate + L-Isoleucyl-tRNA(Ile) (R03656, EC 6.1.1.5). Catalysed by isoleucyl-tRNA synthetase: P186_0004.
- L-Leucine => L-Leucyl-tRNA. ATP + L-Leucine + tRNA(Leu) <=> AMP + Diphosphate + L-Leucyl-tRNA (R03657, EC 6.1.1.4). Catalysed by leucyl-tRNA synthetase: P186_2503.
- L-Lysine => L-Lysyl-tRNA. ATP + L-Lysine + tRNA(Lys) <=> AMP + Diphosphate + L-Lysyl-tRNA (R03658, EC 6.1.1.6). Catalysed by lysyl-tRNA synthetase, class II: P186_0132.
- L-Methionine => L-Methionyl-tRNA. ATP + L-Methionine + tRNA(Met) <=> AMP + Diphosphate + L-Methionyl-tRNA (R03659, EC 6.1.1.10). Catalysed by methionyl-tRNA synthetase: P186_1584.
- L-Phenylalanine => L-Phenylalanyl-tRNA(Phe). ATP + L-Phenylalanine + tRNA(Phe) <=> AMP + Diphosphate + L-Phenylalanyl-tRNA(Phe) (R03660, EC 6.1.1.20). Catalysed by phenylalanyl-tRNA synthetase alpha chain: P186_2730; phenylalanyl-tRNA synthetase beta chain: P186_0031.
- L-Proline => L-Prolyl-tRNA(Pro). ATP + L-Proline + tRNA(Pro) <=> AMP + Diphosphate + L-Prolyl-tRNA(Pro) (R03661, EC 6.1.1.15). Catalysed by prolyl-tRNA synthetase: P186_0412.
- L-Serine => L-Seryl-tRNA(Ser). ATP + L-Serine + tRNA(Ser) <=> AMP + Diphosphate + L-Seryl-tRNA(Ser) (R03662, EC 6.1.1.11). Catalysed by seryl-tRNA synthetase: P186_1358.
- L-Threonine => L-Threonyl-tRNA(Thr). ATP + L-Threonine + tRNA(Thr) <=> AMP + Diphosphate + L-Threonyl-tRNA(Thr) (R03663, EC 6.1.1.3). Catalysed by threonyl-tRNA synthetase: P186_0073.
- L-Tryptophan => L-Tryptophanyl-tRNA(Trp). ATP + L-Tryptophan + tRNA(Trp) <=> AMP + Diphosphate + L-Tryptophanyl-tRNA(Trp) (R03664, EC 6.1.1.2). Catalysed by tryptophanyl-tRNA synthetase: P186_1458.
- L-Valine => L-Valyl-tRNA(Val). ATP + L-Valine + tRNA(Val) <=> AMP + Diphosphate + L-Valyl-tRNA(Val) (R03665, EC 6.1.1.9). Catalysed by valyl-tRNA synthetase: P186_0558.
- L-Aspartate => L-Aspartyl-tRNA(Asp). tRNA(Asp) + L-Aspartate + ATP <=> L-Aspartyl-tRNA(Asp) + Diphosphate + AMP (R05577, EC 6.1.1.23). Catalysed by nondiscriminating aspartyl-tRNA synthetase: P186_2206.
- L-Glutamate => L-Glutamyl-tRNA(Glu). tRNA(Glu) + L-Glutamate + ATP <=> L-Glutamyl-tRNA(Glu) + Diphosphate + AMP (R05578, EC 6.1.1.17). Catalysed by glutamyl-tRNA synthetase: P186_1561.
- L-Serine => L-Seryl-tRNA(Sec). ATP + L-Serine + tRNA(Sec) <=> AMP + Diphosphate + L-Seryl-tRNA(Sec) (R08218, EC 6.1.1.11). Catalysed by seryl-tRNA synthetase: P186_1358.

Other genes on the map:
- P186_R0008: tRNA-Ala [K14218]
- P186_R0029: tRNA-Ala [K14218]
- P186_R0005: tRNA-Arg [K14219]
- P186_R0021: tRNA-Arg [K14219]
- P186_R0033: tRNA-Arg [K14219]
- P186_R0007: tRNA-Asp [K14221]
- P186_R0032: tRNA-Glu [K14224]
- P186_R0034: tRNA-Glu [K14224]
- P186_R0018: tRNA-Gly [K14225]
- P186_R0022: tRNA-Gly [K14225]
- P186_R0026: tRNA-Gly [K14225]
- P186_R0006: tRNA-Leu [K14228]
- P186_R0013: tRNA-Leu [K14228]
- P186_R0019: tRNA-Leu [K14228]
- P186_R0009: tRNA-Lys [K14229]
- P186_R0023: tRNA-Gly [K14229]
- P186_R0028: tRNA-Met [K14230]
- P186_R0027: tRNA-Phe [K14231]
- P186_R0001: tRNA-Ser [K14233]
- P186_R0016: tRNA-Ser [K14233]
- P186_R0017: tRNA-Ser [K14233]
- P186_R0031: tRNA-Ser [K14233]
- P186_R0025: tRNA-Thr [K14234]
- P186_R0020: tRNA-Trp [K14235]
- P186_R0002: tRNA-Val [K14237]
- P186_R0010: tRNA-Val [K14237]
